Pathway: Oxidative phosphorylation - Methylotuvimicrobium alcaliphilum
KEGG pathway mah00190
Organism: Methylotuvimicrobium alcaliphilum (Prokaryotes > Bacteria > other Gammaproteobacteria > Methylotuvimicrobium)
Projected from a reference pathway through KEGG orthologs, so not all of it need apply to this organism.
Class: Metabolism > Energy metabolism

Reactions
- Succinate + Quinone => Fumarate + Hydroquinone. Quinone + Succinate <=> Hydroquinone + Fumarate (R02164, EC 1.3.5.1). Catalysed by succinate dehydrogenase flavoprotein subunit: sdhA (MEALZ_2680); succinate dehydrogenase iron-sulfur subunit: sdhB (MEALZ_2679); succinate dehydrogenase cytochrome b subunit: sdhC (MEALZ_2682); succinate dehydrogenase membrane anchor subunit: MEALZ_2681.

Other genes on the map
- MEALZ_0375: putative NADH dehydrogenase [K03885; EC 1.6.5.9]
- ndh (MEALZ_1287): NADH dehydrogenase [K03885; EC 1.6.5.9]
- petA (MEALZ_0634): Ubiquinol-cytochrome c reductase iron-sulfur subunit (Rieske iron-sulfur protein) (RISP) [K00411; EC 7.1.1.8]
- petB (MEALZ_0633): Cytochrome b [K00412]
- petC (MEALZ_0632): Cytochrome c1 [K00413]
- MEALZ_3142: Putative protoheme IX farnesyltransferase [K02257; EC 2.5.1.141]
- MEALZ_2312: Cytochrome c oxidase polypeptide III [K02276; EC 7.1.1.9]
- MEALZ_1294: putative Cytochrome c oxidase, subunit I [K02274; EC 7.1.1.9]
- ctaD (MEALZ_2314): Cytochrome c oxidase subunit 1 (Cytochrome c oxidase polypeptide I) (Cytochrome aa3 subunit 1) [K02274; EC 7.1.1.9]
- qoxA (MEALZ_1171): heme-copper quinol oxidase, subunit I [K15408; EC 7.1.1.9]
- qoxB (MEALZ_1170): heme-copper quinol oxidase, subunit II [K02275; EC 7.1.1.9]
- MEALZ_1293: putative cytochrome c oxidase, subunit II (cbaB) [K02275; EC 7.1.1.9]
- ctaC (MEALZ_2315): Cytochrome c oxidase, subunit II (Cytochrome aa3 subunit 2) [K02275; EC 7.1.1.9]
- MEALZ_2313: Cytochrome c oxidase assembly protein CtaG [K02258]
- MEALZ_2144: putative cytochrome oxidase assembly protein [K02259; EC 1.17.99.9]
- cydA (MEALZ_0274): Cytochrome d ubiquinol oxidase subunit 1 (Cytochrome d ubiquinol oxidase subunit I) (Cytochrome bd-I oxidase subunit I) [K00425; EC 7.1.1.7]
- cydB (MEALZ_0275): Cytochrome d ubiquinol oxidase subunit 2 (Cytochrome d ubiquinol oxidase subunit II) (Cytochrome bd-I oxidase subunit II) [K00426; EC 7.1.1.7]
- MEALZ_0276: exported protein of unknown function [K00424; EC 7.1.1.7]
- atpA (MEALZ_0333): ATP synthase subunit alpha (ATPase subunit alpha) (ATP synthase F1 sector subunit alpha) [K02111; EC 7.1.2.2, 7.2.2.1]
- atpA (MEALZ_3742): ATP synthase subunit alpha 2 [K02111; EC 7.1.2.2, 7.2.2.1]
- atpD (MEALZ_0335): ATP synthase subunit beta (ATPase subunit beta) (ATP synthase F1 sector subunit beta) [K02112; EC 7.1.2.2, 7.2.2.1]
- atpD (MEALZ_3735): ATP synthase subunit beta 2 [K02112; EC 7.1.2.2, 7.2.2.1]
- atpG (MEALZ_0334): ATP synthase gamma chain (ATP synthase F1 sector gamma subunit) [K02115]
- MEALZ_3743: H+-transporting two-sector ATPase, gamma subunit [K02115]
- atpH (MEALZ_0332): ATP synthase subunit delta [K02113]
- atpC (MEALZ_0336): ATP synthase epsilon chain (ATP synthase F1 sector epsilon subunit) [K02114]
- MEALZ_3736: H+-transporting two-sector ATPase, delta/epsilon subunit [K02114]
- atpB (MEALZ_0329): ATP synthase F0, A chain [K02108]
- atpB (MEALZ_3739): ATP synthase subunit a [K02108]
- atpF (MEALZ_0331): ATP synthase F0, B chain [K02109]
- MEALZ_3741: ATP synthase subunit b 2 (fragment) [K02109]
- atpE (MEALZ_0330): ATP synthase subunit c [K02110]
- atpE (MEALZ_3740): ATP synthase subunit c 2 [K02110]
- atpA (MEALZ_1657): V-type ATP synthase alpha chain 1 [K02117; EC 7.1.2.2, 7.2.2.1]
- atpB (MEALZ_1651): V-type ATP synthase beta chain [K02118]
- MEALZ_1652: V-type ATP synthase subunit D [K02120]
- MEALZ_1655: V-type ATP synthase subunit A [K02121]
- MEALZ_1653: H+-transporting ATP synthase, subunit I (AtpI) [K02123]
- MEALZ_1654: ATP synthase subunit K [K02124]
- ppa (MEALZ_0229): Inorganic pyrophosphatase [K01507; EC 3.6.1.1]
- MEALZ_1091: Inorganic pyrophosphatase (fragment) [K01507; EC 3.6.1.1]
- ppk (MEALZ_2833): polyphosphate kinase [K00937; EC 2.7.4.1]
- ppk (MEALZ_1625): polyphosphate kinase (Polyphosphoric acid kinase) (ATP-polyphosphate phosphotransferase) [K00937; EC 2.7.4.1]

Modules complete in this genome
- Cytochrome bd ubiquinol oxidase (M00153)
- Succinate dehydrogenase, prokaryotes (M00149)
- Cytochrome bc1 complex respiratory unit (M00151)
- Cytochrome c oxidase, prokaryotes (M00155)
- F-type ATPase, prokaryotes and chloroplasts (M00157)
